MapMan bin: RNA biosynthesis > RNA polymerase II-dependent transcription > transcription initiation > TFIIe basal transcription factor heterodimer > subunit alpha
Species: Chenopodium quinoa
Database: MapMan bin assignment (MapMan store resource 546)
Identifier: 15.3.3.3.1
Parent bin: RNA biosynthesis > RNA polymerase II-dependent transcription > transcription initiation > TFIIe basal transcription factor heterodimer

Genes assigned to this bin (2):
- aur62009031-ra
- aur62023272-ra
